Protein pupylation in Corynebacterium gerontici

Class: Protein modification. Proteins placed by automatic annotation (unreviewed entries).

Other members. Genes: pafA (CGERO_05550, A0A3G6J374)
